Organism: Amycolatopsis endophytica. Proteins placed by automatic annotation (unreviewed entries).

Sub-pathway: phosphatidylethanolamine from CDP-diacylglycerol
Step 2 of 2: phosphatidylserine decarboxylase (EC 4.1.1.65). Genes: psd (HNR02_002490, A0A853B2X8)
  a 1,2-diacyl-sn-glycero-3-phospho-L-serine + H(+) = a 1,2-diacyl-sn-glycero-3-phosphoethanolamine + CO2 [RHEA:20828]

Pathway: phosphatidylethanolamine biosynthesis (phospholipid metabolism) in Amycolatopsis endophytica.
